LPS lipid A biosynthesis in Massilia polaris

Class: Bacterial outer membrane biogenesis. Proteins placed by automatic annotation (unreviewed entries).

Member: UDP-N-acetylglucosamine diphosphorylase (EC 2.7.7.23); glucosamine-1-phosphate N-acetyltransferase (EC 2.3.1.157). Genes: glmU (HHL21_05125, A0A848HJV4)
  N-acetyl-alpha-D-glucosamine 1-phosphate + UTP + H(+) = UDP-N-acetyl-alpha-D-glucosamine + diphosphate [RHEA:13509]
  alpha-D-glucosamine 1-phosphate + acetyl-CoA = N-acetyl-alpha-D-glucosamine 1-phosphate + CoA + H(+) [RHEA:13725]
Member: UDP-3-O-(3-hydroxymyristoyl)glucosamine N-acyltransferase (EC 2.3.1.191). Genes: lpxD (HHL21_03105, A0A848HNH3)
  a UDP-3-O-[(3R)-3-hydroxyacyl]-alpha-D-glucosamine + a (3R)-hydroxyacyl-[ACP] = a UDP-2-N,3-O-bis[(3R)-3-hydroxyacyl]-alpha-D-glucosamine + holo-[ACP] + H(+) [RHEA:53836]
Member: lipid-A-disaccharide synthase (EC 2.4.1.182). Genes: lpxB (HHL21_03120, A0A848HJC9)
  a lipid X + a UDP-2-N,3-O-bis[(3R)-3-hydroxyacyl]-alpha-D-glucosamine = a lipid A disaccharide + UDP + H(+) [RHEA:67828]
